A KEGG organism pathway
Organism: Agarivorans sp. OAG1 (Prokaryotes > Bacteria > other Gammaproteobacteria > Agarivorans)
Genes are placed on KEGG's reference pathway by orthology. The organism may not use every step.

Reactions:
1D-myo-Inositol 3-phosphate => myo-Inositol. 1D-myo-Inositol 3-phosphate + H2O <=> myo-Inositol + Orthophosphate (R01187, EC 3.1.3.25). Catalysed by myo-inositol-1(or 4)-monophosphatase: OAG1_27200.
Inositol 1-phosphate => myo-Inositol. Inositol 1-phosphate + H2O <=> myo-Inositol + Orthophosphate (R01185, EC 3.1.3.25). Catalysed by myo-inositol-1(or 4)-monophosphatase: OAG1_27200.
3-Oxopropanoate => Acetyl-CoA. 3-Oxopropanoate + CoA + NAD+ <=> Acetyl-CoA + CO2 + NADH + H+ (R00705, EC 1.2.1.18, 1.2.1.27). Catalysed by malonate-semialdehyde dehydrogenase (acetylating) / methylmalonate-semialdehyde dehydrogenase: mmsA1 (OAG1_00250).
3-Oxopropanoate => Acetyl-CoA. 3-Oxopropanoate + CoA + NADP+ <=> Acetyl-CoA + CO2 + NADPH + H+ (R00706, EC 1.2.1.18). Catalysed by malonate-semialdehyde dehydrogenase (acetylating) / methylmalonate-semialdehyde dehydrogenase: mmsA1.
Glycerone phosphate => D-Glyceraldehyde 3-phosphate. D-Glyceraldehyde 3-phosphate <=> Glycerone phosphate (R01015, EC 5.3.1.1). Catalysed by triosephosphate isomerase (TIM): tpiA-1 (OAG1_21280).
myo-Inositol 4-phosphate => myo-Inositol. myo-Inositol 4-phosphate + H2O <=> myo-Inositol + Orthophosphate (R01186, EC 3.1.3.25). Catalysed by myo-inositol-1(or 4)-monophosphatase: OAG1_27200.

This pathway is Inositol phosphate metabolism - Agarivorans sp. OAG1.
KEGG pathway agar00562
Class: Metabolism > Carbohydrate metabolism
